# Glycerolipid metabolism - Haemophilus pittmaniae
KEGG pathway hpit00561
Organism: Haemophilus pittmaniae (Prokaryotes > Bacteria > other Gammaproteobacteria > Haemophilus)
Projected from a reference pathway through KEGG orthologs, so not all of it need apply to this organism.
Class: Metabolism > Lipid metabolism

## Reactions
- sn-Glycerol 3-phosphate => 1-Acyl-sn-glycerol 3-phosphate. sn-Glycerol 3-phosphate + Acyl-CoA <=> 1-Acyl-sn-glycerol 3-phosphate + CoA (R00851, EC 2.3.1.15). Catalysed by glycerol-3-phosphate O-acyltransferase: plsB (NCTC13334_02022).
- 1-Acyl-sn-glycerol 3-phosphate => Phosphatidate. Phosphatidate + CoA <=> 1-Acyl-sn-glycerol 3-phosphate + Acyl-CoA (R02241, EC 2.3.1.51). Catalysed by 1-acyl-sn-glycerol-3-phosphate acyltransferase: plsC_3 (NCTC13334_00876).
- Glycerol => sn-Glycerol 3-phosphate. ATP + Glycerol <=> ADP + sn-Glycerol 3-phosphate (R00847, EC 2.7.1.30). Catalysed by glycerol kinase: glpK (NCTC13334_00154).
- Acyl phosphate + sn-Glycerol 3-phosphate => 1-Acyl-sn-glycerol 3-phosphate. Acyl phosphate + sn-Glycerol 3-phosphate <=> 1-Acyl-sn-glycerol 3-phosphate + Orthophosphate (R12241, EC 2.3.1.275). Catalysed by acyl phosphate:glycerol-3-phosphate acyltransferase: plsY (NCTC13334_00220).
- 1,2-Diacyl-sn-glycerol => Phosphatidate. ATP + 1,2-Diacyl-sn-glycerol <=> ADP + Phosphatidate (R02240, EC 2.7.1.107). Catalysed by diacylglycerol kinase (ATP): dgkA (NCTC13334_00299).
- D-Glycerate => 2-Phospho-D-glycerate. D-Glycerate + ATP <=> 2-Phospho-D-glycerate + ADP (R08572, EC 2.7.1.165). Catalysed by glycerate 2-kinase: glxK (NCTC13334_00351).
- Acyl-[acyl-carrier protein] => Acyl phosphate. Acyl-[acyl-carrier protein] + Orthophosphate <=> Acyl phosphate + Acyl-carrier protein (R12240, EC 2.3.1.274). Catalysed by phosphate acyltransferase: plsX (NCTC13334_00848).
